One subsystem of EMBL GEMs Pseudomonas salegens CECT 8338, a genome-scale metabolic model of Pseudomonas salegens CECT 8338: 5 reactions and 2 genes.
The model file names no subsystems; reactions are grouped by the subsystem or pathway that their identifiers have in BiGG, VMH, KEGG or MetaCyc, so a group may be only a fragment of its pathway.

- 2 Glyoxylate + H+ -> CO2 + 2 Hydroxy 3 oxopropanoate in the cytosol. Glyoxalate carboligase (EC 4.1.1.47), no gene assigned.
- (R)-Glycerate + Nicotinamide adenine dinucleotide <-> H+ + Nicotinamide adenine dinucleotide - reduced + 2 Hydroxy 3 oxopropanoate in the cytosol. 2 hydroxy 3 oxopropionate reductase  NAD (EC 1.1.1, 1.1.1.60), encoded by WP_092385984.1.
- ATP + 2-Inosose -> ADP + Dihydroxyacetone phosphate + 2 H+ + Malonate semialdehyde in the cytosol. Inositol catabolic reactions  lumped, no gene assigned.
- Flavin adenine dinucleotide oxidized + D-Sorbitol <-> Flavin adenine dinucleotide reduced + L Sorbose in the cytosol. D sorbitol dehydrogenase (EC 1.1.99.21), no gene assigned.
- H+ + L-tartrate -> CO2 + (R)-Glycerate in the cytosol. Tartrate decarboxylase (EC 4.1.1.73), encoded by WP_092389800.1.

Subsystem: Carbohydrates and related molecules